Organism: Vitis vinifera
Source: PlantRegMap
Method: promoter scan with the factor's binding motif, no further support

Genes with the motif in their promoter (179):
GSVIVG01037492001, GSVIVG01036557001, GSVIVG01010980001, GSVIVG01005754001, GSVIVG01019756001, GSVIVG01029169001, GSVIVG01013353001, GSVIVG01019047001, GSVIVG01010876001, GSVIVG01023583001, GSVIVG01035121001, GSVIVG01009880001, GSVIVG01035970001, GSVIVG01016156001, GSVIVG01017096001, GSVIVG01009018001, GSVIVG01008996001, GSVIVG01005930001, GSVIVG01037414001, GSVIVG01038444001, GSVIVG01017752001, GSVIVG01016732001, GSVIVG01036044001, GSVIVG01015000001, GSVIVG01038458001,
GSVIVG01011008001, GSVIVG01028954001, GSVIVG01007194001, GSVIVG01032550001, GSVIVG01010637001, GSVIVG01025131001, GSVIVG01003804001, GSVIVG01022217001, GSVIVG01010296001, GSVIVG01009426001, GSVIVG01016667001, GSVIVG01025374001, GSVIVG01025282001, GSVIVG01018969001, GSVIVG01035411001, GSVIVG01020043001, GSVIVG01019997001, GSVIVG01003660001, GSVIVG01028677001, GSVIVG01025450001, GSVIVG01029356001, GSVIVG01027855001, GSVIVG01023482001, GSVIVG01034968001, GSVIVG01027019001,
GSVIVG01011600001, GSVIVG01008152001, GSVIVG01017509001, GSVIVG01000592001, GSVIVG01009208001, GSVIVG01024872001, GSVIVG01020031001, GSVIVG01005713001, GSVIVG01007873001, GSVIVG01003762001, GSVIVG01019374001, GSVIVG01007898001, GSVIVG01038639001, GSVIVG01027167001, GSVIVG01003490001, GSVIVG01027028001, GSVIVG01016786001, GSVIVG01023716001, GSVIVG01012198001, GSVIVG01008493001, GSVIVG01033179001, GSVIVG01033451001, GSVIVG01014217001, GSVIVG01030118001, GSVIVG01037958001,
GSVIVG01014444001, GSVIVG01018664001, GSVIVG01011042001, GSVIVG01011969001, GSVIVG01020946001, GSVIVG01008478001, GSVIVG01013538001, GSVIVG01019973001, GSVIVG01035555001, GSVIVG01011617001, GSVIVG01009606001, GSVIVG01013905001, GSVIVG01038714001, GSVIVG01022548001, GSVIVG01017795001, GSVIVG01016666001, GSVIVG01016016001, GSVIVG01015328001, GSVIVG01038617001, GSVIVG01031685001, GSVIVG01026390001, GSVIVG01035048001, GSVIVG01017925001, GSVIVG01037160001, GSVIVG01017330001,
GSVIVG01020417001, GSVIVG01038543001, GSVIVG01008019001, GSVIVG01001814001, GSVIVG01015293001, GSVIVG01024932001, GSVIVG01021239001, GSVIVG01001310001, GSVIVG01032097001, GSVIVG01038616001, GSVIVG01034334001, GSVIVG01031411001, GSVIVG01003486001, GSVIVG01014994001, GSVIVG01016046001, GSVIVG01018483001, GSVIVG01009175001, GSVIVG01003726001, GSVIVG01014362001, GSVIVG01000151001, GSVIVG01024582001, GSVIVG01018970001, GSVIVG01013915001, GSVIVG01024042001, GSVIVG01015517001,
GSVIVG01007816001, GSVIVG01008707001, GSVIVG01001311001, GSVIVG01019914001, GSVIVG01006374001, GSVIVG01016063001, GSVIVG01016725001, GSVIVG01009695001, GSVIVG01018675001, GSVIVG01028695001, GSVIVG01035719001, GSVIVG01036778001, GSVIVG01008101001, GSVIVG01000150001, GSVIVG01037095001, GSVIVG01035034001, GSVIVG01034211001, GSVIVG01009903001, GSVIVG01021404001, GSVIVG01015661001, GSVIVG01020069001, GSVIVG01002271001, GSVIVG01021742001, GSVIVG01025530001, GSVIVG01025534001,
GSVIVG01034198001, GSVIVG01023879001, GSVIVG01009657001, GSVIVG01000219001, GSVIVG01027355001, GSVIVG01034433001, GSVIVG01016479001, GSVIVG01035441001, GSVIVG01030163001, GSVIVG01024243001, GSVIVG01009611001, GSVIVG01007470001, GSVIVG01028435001, GSVIVG01029170001, GSVIVG01017856001, GSVIVG01027407001, GSVIVG01030375001, GSVIVG01001413001, GSVIVG01020642001, GSVIVG01003188001, GSVIVG01021518001, GSVIVG01007421001, GSVIVG01025170001, GSVIVG01034962001, GSVIVG01006024001,
GSVIVG01011138001, GSVIVG01023256001, GSVIVG01000189001, GSVIVG01024887001

Regulon: GSVIVG01023149001 targets
